Pyridoxal 5'-phosphate salvage in Flavipsychrobacter stenotrophus

Class: Cofactor metabolism. Proteins placed by automatic annotation (unreviewed entries).

Sub-pathway: pyridoxal 5'-phosphate from pyridoxine 5'-phosphate
Step 1 of 1: pyridoxal 5'-phosphate synthase (EC 1.4.3.5). Genes: pdxH (CJD36_005800, A0A2S7SX50)
  pyridoxine 5'-phosphate + O2 = pyridoxal 5'-phosphate + H2O2 [RHEA:15149]
  pyridoxamine 5'-phosphate + O2 + H2O = pyridoxal 5'-phosphate + H2O2 + NH4(+) [RHEA:15817]
